Organism: Olea europaea
Source: MapMan bin assignment (PLAZA 5.0)

Genes assigned to this bin (2):
- Oeu006383.1
- Oeu047002.2

MapMan bin: Multi-process regulation > circadian clock system > evening oscillator protein (TOC1)
Identifier: 27.1.3
Parent bin: Multi-process regulation > circadian clock system
